A KEGG organism pathway
Organism: Solanum dulcamara (climbing nightshade) (Eukaryotes > Plants > Eudicots > Nightshade family)
Derived from the reference map by orthology, which does not show that the pathway is active here.

Reaction sequence 1
1. Phosphoenolpyruvate => Oxaloacetate. Orthophosphate + Oxaloacetate <=> H2O + Phosphoenolpyruvate + CO2 (R00345, EC 4.1.1.31). Catalysed by phosphoenolpyruvate carboxylase: 129891265, 129870169, 129893184, 129871749, 129876011.
2. Oxaloacetate <=> (S)-Malate. (S)-Malate + NADP+ <=> Oxaloacetate + NADPH + H+ (R00343, EC 1.1.1.82). Catalysed by malate dehydrogenase (NADP+): 129899373.
3. (S)-Malate <=> Pyruvate + CO2. (S)-Malate + NADP+ <=> Pyruvate + CO2 + NADPH + H+ (R00216, EC 1.1.1.40). Catalysed by malate dehydrogenase (oxaloacetate-decarboxylating)(NADP+): 129900094, 129889291, 129870982, 129880649, 129896571.
4. Pyruvate <=> Phosphoenolpyruvate. ATP + Pyruvate + Orthophosphate <=> AMP + Phosphoenolpyruvate + Diphosphate (R00206, EC 2.7.9.1). Catalysed by pyruvate, orthophosphate dikinase: 129887204, 129887205.

Reaction sequence 2
1. Pyruvate + Thiamin diphosphate => 2-(alpha-Hydroxyethyl)thiamine diphosphate. Pyruvate + Thiamin diphosphate <=> 2-(alpha-Hydroxyethyl)thiamine diphosphate + CO2 (R00014, EC 1.2.4.1). Catalysed by pyruvate dehydrogenase E1 component subunit alpha: 129870551, 129870812, 129880264, 129892548; pyruvate dehydrogenase E1 component subunit beta: 129899597, 129889030, 129869996, 129896659.
2. 2-(alpha-Hydroxyethyl)thiamine diphosphate + Enzyme N6-(lipoyl)lysine <=> [Dihydrolipoyllysine-residue acetyltransferase] S-acetyldihydrolipoyllysine + Thiamin diphosphate (R03270, EC 1.2.4.1). Catalysed by pyruvate dehydrogenase E1 component subunit alpha: 129870551, 129870812, 129880264, 129892548; pyruvate dehydrogenase E1 component subunit beta: 129899597, 129889030, 129869996, 129896659.
3. [Dihydrolipoyllysine-residue acetyltransferase] S-acetyldihydrolipoyllysine <=> Acetyl-CoA + Enzyme N6-(dihydrolipoyl)lysine. Acetyl-CoA + Enzyme N6-(dihydrolipoyl)lysine <=> CoA + [Dihydrolipoyllysine-residue acetyltransferase] S-acetyldihydrolipoyllysine (R02569, EC 2.3.1.12). Catalysed by pyruvate dehydrogenase E2 component (dihydrolipoyllysine-residue acetyltransferase): 129899582, 129902512, 129879968, 129891639, 129895451.
Alternative to steps 1-3: Pyruvate => Acetyl-CoA. Pyruvate + CoA + NAD+ <=> Acetyl-CoA + CO2 + NADH + H+ (R00209, EC 1.2.1.104). Catalysed by pyruvate dehydrogenase E1 component subunit alpha: 129870551, 129870812, 129880264, 129892548; pyruvate dehydrogenase E1 component subunit beta: 129899597, 129889030, 129869996, 129896659; dihydrolipoyl dehydrogenase: 129886097, 129880918, 129880934, 129883518; pyruvate dehydrogenase E2 component (dihydrolipoyllysine-residue acetyltransferase): 129899582, 129902512, 129879968, 129891639, 129895451.
4. Enzyme N6-(dihydrolipoyl)lysine <=> Enzyme N6-(lipoyl)lysine. Enzyme N6-(dihydrolipoyl)lysine + NAD+ <=> Enzyme N6-(lipoyl)lysine + NADH + H+ (R07618, EC 1.8.1.4). Catalysed by dihydrolipoyl dehydrogenase: 129886097, 129880918, 129880934, 129883518.

Further reactions
Oxaloacetate <=> (S)-Malate. (S)-Malate + NAD+ <=> Oxaloacetate + NADH + H+ (R00342, EC 1.1.1.37). Catalysed by malate dehydrogenase: 129883139, 129884785; malate dehydrogenase: 129885677, 129892169, 129870655, 129893101, 129873375, 129883212, 129896303.
Phosphoenolpyruvate => Pyruvate. ATP + Pyruvate <=> ADP + Phosphoenolpyruvate (R00200, EC 2.7.1.40). Catalysed by pyruvate kinase: 129885660, 129899335, 129899619, 129887444, 129889721, 129870032, 129882081, 129894399, 129883063, 129876127.
Acetyl phosphate => Acetate. Acetyl phosphate + H2O <=> Acetate + Orthophosphate (R00317, EC 3.6.1.7). Catalysed by acylphosphatase: 129882027, 129882028.
Acetate <=> Acetyl adenylate. ATP + Acetate <=> Diphosphate + Acetyl adenylate (R00316, EC 6.2.1.1). Catalysed by acetyl-CoA synthetase: 129887976, 129891179; acetate/butyrate---CoA ligase: 129887350, 129883654.
Acetyl adenylate <=> Acetyl-CoA. Acetyl adenylate + CoA <=> AMP + Acetyl-CoA (R00236, EC 6.2.1.1). Catalysed by acetyl-CoA synthetase: 129887976, 129891179; acetate/butyrate---CoA ligase: 129887350, 129883654.
Acetyl-CoA => Acetoacetyl-CoA. 2 Acetyl-CoA <=> CoA + Acetoacetyl-CoA (R00238, EC 2.3.1.9). Catalysed by acetyl-CoA C-acetyltransferase: 129892212, 129880626, 129871302.
Acetyl-CoA => (S)-Malate. (S)-Malate + CoA <=> Acetyl-CoA + H2O + Glyoxylate (R00472, EC 2.3.3.9). Catalysed by malate synthase: 129896264, 129896265.
(S)-Malate <=> Pyruvate. (S)-Malate + NAD+ <=> Pyruvate + CO2 + NADH + H+ (R00214, EC 1.1.1.39). Catalysed by malate dehydrogenase (decarboxylating): 129886596, 129888952.
Acetyl-CoA => Malonyl-CoA. ATP + Acetyl-CoA + HCO3- <=> ADP + Orthophosphate + Malonyl-CoA (R00742, EC 6.4.1.2). Catalysed by acetyl-CoA carboxylase, biotin carboxylase subunit: 129887964, 129887965; acetyl-CoA carboxylase carboxyl transferase subunit alpha: 129886579, 129882350; acetyl-CoA carboxylase carboxyl transferase subunit beta: accD (33910560); acetyl-CoA carboxylase biotin carboxyl carrier protein: 129901179, 129881163; acetyl-CoA carboxylase / biotin carboxylase 1: 129880177.
Acetyl-CoA => alpha-Isopropylmalate. alpha-Isopropylmalate + CoA <=> Acetyl-CoA + 3-Methyl-2-oxobutanoic acid + H2O (R01213, EC 2.3.3.13). Catalysed by 2-isopropylmalate synthase: 129888972, 129888975, 129898647.
(R)-Lactate => Pyruvate. (R)-Lactate + 2 Ferricytochrome c <=> Pyruvate + 2 Ferrocytochrome c + 2 H+ (R00197, EC 1.1.2.4). Catalysed by D-lactate dehydrogenase (cytochrome): 129903248.
Oxaloacetate <=> Phosphoenolpyruvate. ATP + Oxaloacetate <=> ADP + Phosphoenolpyruvate + CO2 (R00341, EC 4.1.1.49). Catalysed by phosphoenolpyruvate carboxykinase (ATP): 129889808, 129904017.
Phosphoenolpyruvate => Pyruvate. Nucleoside triphosphate + Pyruvate <=> NDP + Phosphoenolpyruvate (R02320, EC 2.7.1.40). Catalysed by pyruvate kinase: 129885660, 129899335, 129899619, 129887444, 129889721, 129870032, 129882081, 129894399, 129883063, 129876127.
(S)-Malate <=> Fumarate. (S)-Malate <=> Fumarate + H2O (R01082, EC 4.2.1.2). Catalysed by fumarate hydratase, class II: 129900565, 129882973.
(S)-Lactate <=> Pyruvate. (S)-Lactate + NAD+ <=> Pyruvate + NADH + H+ (R00703, EC 1.1.1.27). Catalysed by L-lactate dehydrogenase: 129888527, 129888715.
Ethanol <=> Acetaldehyde. Ethanol + NADP+ <=> Acetaldehyde + NADPH + H+ (R00746, EC 1.1.1.2). Catalysed by alcohol dehydrogenase (NADP+): 129881579, 129882286.
Acetaldehyde <=> Acetate. Acetaldehyde + NAD+ + H2O <=> Acetate + NADH + H+ (R00710, EC 1.2.1.3). Catalysed by aldehyde dehydrogenase (NAD+): 129885064, 129889422, 129880324, 129894284, 129874101, 129874305, 129898661; aldehyde dehydrogenase family 7 member A1: 129894245.
Ethanol <=> Acetaldehyde. Ethanol + NAD+ <=> Acetaldehyde + NADH + H+ (R00754, EC 1.1.1.1). Catalysed by alcohol dehydrogenase: 129899122, 129890244; S-(hydroxymethyl)glutathione dehydrogenase / alcohol dehydrogenase: 129903281, 129904251, 129881504, 129882698, 129896218; alcohol dehydrogenase class-P: 129899587, 129902422, 129877654.
(R)-S-Lactoylglutathione => (R)-Lactate. (R)-S-Lactoylglutathione + H2O <=> Glutathione + (R)-Lactate (R01736, EC 3.1.2.6). Catalysed by hydroxyacylglutathione hydrolase: 129898827, 129899179.
Methylglyoxal => (R)-Lactate. (R)-Lactate <=> Methylglyoxal + H2O (R09796, EC 4.2.1.130). Catalysed by D-lactate dehydratase: 129873154.
(R)-S-Lactoylglutathione <=> Methylglyoxal. (R)-S-Lactoylglutathione <=> Glutathione + Methylglyoxal (R02530, EC 4.4.1.5). Catalysed by lactoylglutathione lyase: 129902847, 129889325, 129870466, 129873023.

Compounds on the reference map, across all species
Pyruvate; Acetyl-CoA; Acetate; Oxaloacetate; Succinate; Formate; Thiamin diphosphate; Phosphoenolpyruvate; Malonyl-CoA; Acetaldehyde; Fumarate; (S)-Malate; (S)-Lactate; Acetyl phosphate; (R)-Lactate; Acetoacetyl-CoA; (S)-Lactaldehyde; Ethanol; Methylglyoxal; (R)-Lactaldehyde; (R)-2-Hydroxybutane-1,2,4-tricarboxylate; (R)-2-Ethylmalate; alpha-Isopropylmalate; Acetylenedicarboxylate; (R)-S-Lactoylglutathione; 2-Hydroxyethylenedicarboxylate; 2-(alpha-Hydroxyethyl)thiamine diphosphate; Acetyl adenylate; 2-Propylmalate; Enzyme N6-(lipoyl)lysine; Enzyme N6-(dihydrolipoyl)lysine; [Dihydrolipoyllysine-residue acetyltransferase] S-acetyldihydrolipoyllysine

This pathway is Pyruvate metabolism - Solanum dulcamara (climbing nightshade).
KEGG pathway sdul00620
Class: Metabolism > Carbohydrate metabolism

Modules complete in this genome
C4-dicarboxylic acid cycle, NADP - malic enzyme type (M00172)
CAM (Crassulacean acid metabolism), dark (M00168)
Pyruvate oxidation, pyruvate => acetyl-CoA (M00307)
CAM (Crassulacean acid metabolism), light (M00169)

Related pathways
Glycolysis / Gluconeogenesis; Citrate cycle (TCA cycle); Fatty acid biosynthesis; Alanine, aspartate and glutamate metabolism; Glycine, serine and threonine metabolism; Valine, leucine and isoleucine biosynthesis; Lysine biosynthesis; Glyoxylate and dicarboxylate metabolism; Propanoate metabolism; Butanoate metabolism; Nicotinate and nicotinamide metabolism
